Organism: Aphidius gifuensis. Proteins placed by automatic annotation (unreviewed entries).

Sub-pathway: L-serine from 3-phospho-D-glycerate
Step 1 of 3: phosphoglycerate dehydrogenase (EC 1.1.1.95). Genes: HCN44_003137 (A0A834XIK1)
  (2R)-3-phosphoglycerate + NAD(+) = 3-phosphooxypyruvate + NADH + H(+) [RHEA:12641]
Step 2 of 3: phosphoserine transaminase (EC 2.6.1.52). Genes: HCN44_010650 (A0A835CQJ7)
  O-phospho-L-serine + 2-oxoglutarate = 3-phosphooxypyruvate + L-glutamate [RHEA:14329]

Not placed at a step:
Other members. Genes: HCN44_007382 (A0A835CM99)

Pathway: L-serine biosynthesis (amino-acid biosynthesis) in Aphidius gifuensis.
